# Glycerophospholipid metabolism - Candidatus Mycalebacterium zealandia
KEGG pathway mzl00564
Organism: Candidatus Mycalebacterium zealandia (Prokaryotes > Bacteria > Thermodesulfobacteriota > Mycalebacterium)
Projected from a reference pathway through KEGG orthologs, so not all of it need apply to this organism.
Only part of this genome's gene assignments is listed here.
Class: Metabolism > Lipid metabolism

## Phosphatidylcholine (PC) biosynthesis, PE => PC (module M00091, complete in this genome)
Step 1: Phosphatidylethanolamine => Phosphatidyl-N-methylethanolamine. S-Adenosyl-L-methionine + Phosphatidylethanolamine <=> S-Adenosyl-L-homocysteine + Phosphatidyl-N-methylethanolamine (R02056, EC 2.1.1.17). Catalysed by phosphatidylethanolamine/phosphatidyl-N-methylethanolamine N-methyltransferase: GKS04_00635.
Step 2: Phosphatidyl-N-methylethanolamine => Phosphatidyl-N-dimethylethanolamine. S-Adenosyl-L-methionine + Phosphatidyl-N-methylethanolamine <=> S-Adenosyl-L-homocysteine + Phosphatidyl-N-dimethylethanolamine (R03424, EC 2.1.1.71). Catalysed by phosphatidylethanolamine/phosphatidyl-N-methylethanolamine N-methyltransferase: GKS04_00635.
Step 3: Phosphatidyl-N-dimethylethanolamine => Phosphatidylcholine. S-Adenosyl-L-methionine + Phosphatidyl-N-dimethylethanolamine <=> S-Adenosyl-L-homocysteine + Phosphatidylcholine (R01320, EC 2.1.1.71). Catalysed by phosphatidylethanolamine/phosphatidyl-N-methylethanolamine N-methyltransferase: GKS04_00635.

## Modules complete in this genome
- Phosphatidylcholine (PC) biosynthesis, PE => PC (M00091)
